Organism: Naumannella cuiyingiana. Proteins placed by automatic annotation (unreviewed entries).

Sub-pathway: L-homoserine from L-aspartate
Step 1 of 3: aspartate kinase (EC 2.7.2.4). Genes: GGQ54_001900 (A0A7Z0D9Q9)
  L-aspartate + ATP = 4-phospho-L-aspartate + ADP [RHEA:23776]
Step 2 of 3: aspartate-semialdehyde dehydrogenase (EC 1.2.1.11). Genes: asd (GGQ54_002043, A0A7Z0D9K3)
  L-aspartate 4-semialdehyde + phosphate + NADP(+) = 4-phospho-L-aspartate + NADPH + H(+) [RHEA:24284]
Step 3 of 3: homoserine dehydrogenase (EC 1.1.1.3). Genes: GGQ54_000293 (A0A7Z0D6J6)
  L-homoserine + NAD(+) = L-aspartate 4-semialdehyde + NADH + H(+) [RHEA:15757]
  L-homoserine + NADP(+) = L-aspartate 4-semialdehyde + NADPH + H(+) [RHEA:15761]

Sub-pathway: L-methionine from L-homocysteine (MetE route)
Step 1 of 1: 5-methyltetrahydropteroyltriglutamate--homocysteine S-methyltransferase (EC 2.1.1.14). Genes: metE (GGQ54_001884, A0A7Z0D987)
  5-methyltetrahydropteroyltri-L-glutamate + L-homocysteine = tetrahydropteroyltri-L-glutamate + L-methionine [RHEA:21196]

Sub-pathway: L-methionine from L-homocysteine (MetH route)
Step 1 of 1: methionine synthase (EC 2.1.1.13). Genes: GGQ54_000082 (A0A7Z0D602)
  (6S)-5-methyl-5,6,7,8-tetrahydrofolate + L-homocysteine = (6S)-5,6,7,8-tetrahydrofolate + L-methionine [RHEA:11172]

Sub-pathway: O-succinyl-L-homoserine from L-homoserine
Step 1 of 1: homoserine O-succinyltransferase (EC 2.3.1.46). Genes: metXS (GGQ54_000026, A0A7Z0D658)
  L-homoserine + succinyl-CoA = O-succinyl-L-homoserine + CoA [RHEA:22008]

Pathway: L-methionine biosynthesis via de novo pathway (amino-acid biosynthesis) in Naumannella cuiyingiana.
